A KEGG organism pathway
Organism: Eggerthella sp. YY7918 (Prokaryotes > Bacteria > Actinomycetota > Eggerthella)
Genes are placed on KEGG's reference pathway by orthology. The organism may not use every step.

[Reaction sequence 1]
(1) D-Fructose 6-phosphate => D-Glucosamine 6-phosphate. L-Glutamine + D-Fructose 6-phosphate <=> L-Glutamate + D-Glucosamine 6-phosphate (R00768, EC 2.6.1.16). Catalysed by glutamine---fructose-6-phosphate transaminase (isomerizing): EGYY_21820.
(2) D-Glucosamine 6-phosphate <=> alpha-D-Glucosamine 1-phosphate. alpha-D-Glucosamine 1-phosphate <=> D-Glucosamine 6-phosphate (R02060, EC 5.4.2.10). Catalysed by phosphoglucosamine mutase: EGYY_07390.
(3) alpha-D-Glucosamine 1-phosphate => N-Acetyl-alpha-D-glucosamine 1-phosphate. Acetyl-CoA + alpha-D-Glucosamine 1-phosphate <=> CoA + N-Acetyl-alpha-D-glucosamine 1-phosphate (R05332, EC 2.3.1.157). Catalysed by bifunctional UDP-N-acetylglucosamine pyrophosphorylase / glucosamine-1-phosphate N-acetyltransferase: EGYY_01870.
(4) N-Acetyl-alpha-D-glucosamine 1-phosphate => UDP-N-acetyl-alpha-D-glucosamine. UTP + N-Acetyl-alpha-D-glucosamine 1-phosphate <=> Diphosphate + UDP-N-acetyl-alpha-D-glucosamine (R00416, EC 2.7.7.23). Catalysed by bifunctional UDP-N-acetylglucosamine pyrophosphorylase / glucosamine-1-phosphate N-acetyltransferase: EGYY_01870.
(5) UDP-N-acetyl-alpha-D-glucosamine => UDP-N-acetyl-3-(1-carboxyvinyl)-D-glucosamine. Phosphoenolpyruvate + UDP-N-acetyl-alpha-D-glucosamine <=> UDP-N-acetyl-3-(1-carboxyvinyl)-D-glucosamine + Orthophosphate (R00660, EC 2.5.1.7). Catalysed by UDP-N-acetylglucosamine 1-carboxyvinyltransferase: EGYY_10480.
(6) UDP-N-acetyl-3-(1-carboxyvinyl)-D-glucosamine => UDP-N-acetylmuramate. UDP-N-acetylmuramate + NAD+ <=> UDP-N-acetyl-3-(1-carboxyvinyl)-D-glucosamine + NADH + H+ (R03191, EC 1.3.1.98). Catalysed by UDP-N-acetylmuramate dehydrogenase: MurB (EGYY_09610), EGYY_12820. Alternatively: UDP-N-acetylmuramate + NADP+ <=> UDP-N-acetyl-3-(1-carboxyvinyl)-D-glucosamine + NADPH + H+ (R03192, EC 1.3.1.98). Catalysed by UDP-N-acetylmuramate dehydrogenase: MurB, EGYY_12820.

[Reaction sequence 2]
(1) alpha-D-Galactose => alpha-D-Galactose 1-phosphate. ATP + alpha-D-Galactose <=> ADP + alpha-D-Galactose 1-phosphate (R01092, EC 2.7.1.6). Catalysed by galactokinase: EGYY_21410.
(2) alpha-D-Galactose 1-phosphate <=> UDP-alpha-D-galactose. UDP-glucose + alpha-D-Galactose 1-phosphate <=> D-Glucose 1-phosphate + UDP-alpha-D-galactose (R00955, EC 2.7.7.12). Catalysed by UDPglucose--hexose-1-phosphate uridylyltransferase: EGYY_21400.

[Reaction sequence 3]
(1) UDP-glucose <=> UDP-alpha-D-galactose (R00291, EC 5.1.3.2). Catalysed by UDP-glucose 4-epimerase: GalE (EGYY_29080).
(2) UDP-alpha-D-galactose <=> UDP-alpha-D-galactofuranose (R00505, EC 5.4.99.9). Catalysed by UDP-galactopyranose mutase: Glf (EGYY_13160).

[Reaction sequence 4 (genes listed for only part of it)]
(1) UDP-glucose => UDP-glucuronate. UDP-glucose + H2O + 2 NAD+ <=> UDP-glucuronate + 2 NADH + 2 H+ (R00286, EC 1.1.1.22). Catalysed by UDPglucose 6-dehydrogenase: Ugd (EGYY_16600).
(2) UDP-glucuronate => UDP-D-xylose. UDP-glucuronate <=> UDP-D-xylose + CO2 (R01384, EC 4.1.1.35). Catalysed by UDP-glucuronate decarboxylase: EGYY_16610.
(3) UDP-D-xylose <=> UDP-L-arabinose. Reaction R01473. No gene is listed for this step.

[Further reactions]
  D-Glucose 1-phosphate <=> UDP-glucose. UTP + D-Glucose 1-phosphate <=> Diphosphate + UDP-glucose (R00289, EC 2.7.7.9). Catalysed by UTP--glucose-1-phosphate uridylyltransferase: EGYY_02190.
  D-Glucosamine 6-phosphate => D-Fructose 6-phosphate. D-Glucosamine 6-phosphate + H2O <=> D-Fructose 6-phosphate + Ammonia (R00765, EC 3.5.99.6). Catalysed by glucosamine-6-phosphate deaminase: NagB (EGYY_09870).
  UDP-N-acetyl-alpha-D-glucosamine <=> UDP-N-acetyl-D-mannosamine (R00420, EC 5.1.3.14). Catalysed by UDP-N-acetylglucosamine 2-epimerase (non-hydrolysing): EGYY_07130.
  N-Acetyl-D-glucosamine <=> N-Acetyl-D-mannosamine (R01207, EC 5.1.3.8). Catalysed by N-acylglucosamine 2-epimerase: EGYY_09960.
  N-Acetyl-D-glucosamine 6-phosphate => D-Glucosamine 6-phosphate. N-Acetyl-D-glucosamine 6-phosphate + H2O <=> D-Glucosamine 6-phosphate + Acetate (R02059, EC 3.5.1.25). Catalysed by N-acetylglucosamine-6-phosphate deacetylase: EGYY_09880.
  Chitobiose => N-Acetyl-D-glucosamine. Chitobiose + H2O <=> 2 N-Acetyl-D-glucosamine (R00022, EC 3.2.1.52). Catalysed by beta-N-acetylhexosaminidase: BglX (EGYY_04540).
  alpha-D-Glucose 6-phosphate <=> beta-D-Fructose 6-phosphate (R02740, EC 5.3.1.9). Catalysed by glucose-6-phosphate isomerase: EGYY_01600.
  alpha-D-Glucose 6-phosphate <=> D-Fructose 6-phosphate (R13199, EC 5.3.1.9). Catalysed by glucose-6-phosphate isomerase: EGYY_01600.
  D-Glucose 1-phosphate <=> CDP-glucose. CTP + D-Glucose 1-phosphate <=> Diphosphate + CDP-glucose (R00956, EC 2.7.7.33). Catalysed by glucose-1-phosphate cytidylyltransferase: EGYY_16620.
  D-Glucose 1-phosphate => dTDP-glucose. dTTP + D-Glucose 1-phosphate <=> Diphosphate + dTDP-glucose (R02328, EC 2.7.7.24). Catalysed by glucose-1-phosphate thymidylyltransferase: EGYY_09200.
  UDP-L-arabinose <=> UDP-L-arabinofuranose (R09009, EC 5.4.99.9). Catalysed by UDP-galactopyranose mutase: Glf.

[Compounds on the reference map, across all species]
UDP-glucose; D-Glucose; UDP-N-acetyl-alpha-D-glucosamine; UDP-alpha-D-galactose; D-Fructose 6-phosphate; D-Fructose; GDP-mannose; D-Glucose 1-phosphate; CMP-N-acetylneuraminate; N-Acetyl-D-glucosamine; D-Mannose; UDP-glucuronate; D-Xylose; UDP-D-xylose; D-Glucuronate; UDP-N-acetyl-D-galactosamine; D-Arabinose; L-Arabinose; alpha-D-Glucose; N-Acetylneuraminate; D-Mannose 6-phosphate; GDP-L-fucose; D-Glucosamine; D-Galacturonate; D-Glucosamine 6-phosphate; N-Acetyl-D-glucosamine 6-phosphate; GDP-glucose; alpha-D-Galactose 1-phosphate; Chitin; ADP-glucose; CDP-glucose; UDP-D-galacturonate; D-Mannose 1-phosphate; N-Acetyl-D-mannosamine; alpha-D-Glucose 6-phosphate; Pectin; Chitosan; UDP-L-arabinose; GDP-D-mannuronate; alpha-D-Galactose; Ferricytochrome b5; Ferrocytochrome b5; L-Fucose; UDP-N-acetylmuramate; N-Acetyl-D-galactosamine; UDP-N-acetyl-D-mannosamine; CDP-4-dehydro-6-deoxy-D-glucose; GDP-4-dehydro-6-deoxy-D-mannose; UDP-apiose; Chitobiose; CDP-abequose; UDP-L-rhamnose; GDP-L-galactose; 1,4-beta-D-Xylan; Arabinan; N-Acetylmuramate; GDP-6-deoxy-D-talose; L-Fucose 1-phosphate; GDP-6-deoxy-D-mannose; N-Glycoloyl-neuraminate; CDP-3,6-dideoxy-D-glucose; CDP-3,6-dideoxy-D-mannose; CMP-N-glycoloylneuraminate; UDP-alpha-D-galactofuranose; beta-L-Arabinose 1-phosphate; 1-Phospho-alpha-D-galacturonate; UDP-4-dehydro-6-deoxy-D-glucose; N-Acetyl-D-mannosamine 6-phosphate; CDP-4-dehydro-3,6-dideoxy-D-glucose; N-Acetyl-alpha-D-glucosamine 1-phosphate; UDP-N-acetyl-2-amino-2-deoxy-D-glucuronate; UDP-2-acetamido-4-dehydro-2,6-dideoxyglucose; UDP-2-acetamido-4-amino-2,4,6-trideoxy-alpha-D-glucose; UDP-N-acetyl-3-(1-carboxyvinyl)-D-glucosamine; D-Glucuronate 1-phosphate; D-Glucosaminide; alpha-D-Glucosamine 1-phosphate; UDP-N-acetyl-D-mannosaminouronate; N-Acetylneuraminate 9-phosphate; D-Galactosamine 6-phosphate; UDP-6-sulfoquinovose; UDP-N-acetyl-D-galactosaminuronic acid; GDP-L-gulose; UDP-L-Ara4N; UDP-L-Ara4FN; UDP-L-Ara4O; Undecaprenyl phosphate alpha-L-Ara4FN; Undecaprenyl phosphate alpha-L-Ara4N; alpha-D-Arabinopyranose 1-phosphate; N-Acetylmuramic acid 6-phosphate; GDP-D-arabinopyranose; CDP-4-dehydro-3,6-dideoxy-D-glucose epimer; CDP-ascarylose; UDP-4-keto-rhamnose; N-Acetyl-alpha-D-galactosamine 1-phosphate; UDP-L-arabinofuranose; UDP-2,3-diacetamido-2,3-dideoxy-alpha-D-glucuronate; UDP-2,3-diacetamido-2,3-dideoxy-alpha-D-mannuronate; 1,6-Anhydro-N-acetyl-beta-muramate; UDP-2-acetamido-2,6-dideoxy-beta-L-arabino-hexos-4-ulose; UDP-4-amino-4,6-dideoxy-N-acetyl-beta-L-altrosamine; UDP-2,4-bis(acetamido)-2,4,6-trideoxy-beta-L-altropyranose; 2,4-Bis(acetamido)-2,4,6-trideoxy-beta-L-altropyranose; Pseudaminic acid; CMP-pseudaminic acid; UDP-N,N'-diacetylbacillosamine; UDP-2-acetamido-3-amino-2,3-dideoxy-alpha-D-glucuronate; UDP-2-acetamido-2-deoxy-alpha-D-ribo-hex-3-uluronate; N,N'-Diacetyllegionaminate; CMP-N,N'-diacetyllegionaminate; 2,4-Diacetamido-2,4,6-trideoxy-D-mannopyranose; GDP-4-amino-4,6-dideoxy-alpha-D-mannose; GDP-4-acetamido-4,6-dideoxy-alpha-D-mannose; 3-Deoxy-D-glycero-D-galacto-non-2-ulopyranosonate; N-Acetylmuramic acid alpha-1-phosphate; 3-Deoxy-D-glycero-D-galacto-non-2-ulopyranosonate 9-phosphate; CMP-3-deoxy-D-glycero-D-galacto-non-2-ulopyranosonate; alpha-D-Galactosamine 1-phosphate

Name of this pathway: Amino sugar and nucleotide sugar metabolism - Eggerthella sp. YY7918
KEGG pathway eyy00520
Class: Metabolism > Carbohydrate metabolism

[Modules complete in this genome]
  UDP-Gal biosynthesis, Gal => UDP-Gal (M00554)
  UDP-GlcNAc biosynthesis, prokaryotes, Fru-6P => UDP-GlcNAc (M00909)
  UDP-MurNAc biosynthesis, Fru-6P => UDP-MurNAc (M00995)
  UDP-Galf biosynthesis, UDP-Glc => UDP-Galf (M01004)

[Related pathways]
  Glycolysis / Gluconeogenesis; Pentose and glucuronate interconversions; Fructose and mannose metabolism; Galactose metabolism; Ascorbate and aldarate metabolism; Starch and sucrose metabolism; Polyketide sugar unit biosynthesis; Acarbose and validamycin biosynthesis; Peptidoglycan biosynthesis
